MapMan bin: Vesicle trafficking > exocytic trafficking > secretory vesicle trafficking > ECHIDNA-YIP trafficking complex > component ECHIDNA
Species: Trifolium pratense
Database: MapMan bin assignment (PLAZA 5.0)
Identifier: 22.5.3.2.1
Parent bin: Vesicle trafficking > exocytic trafficking > secretory vesicle trafficking > ECHIDNA-YIP trafficking complex

Genes assigned to this bin (1):
- TPR.G2625
